TCA cycle in Baumannia cicadellinicola Hc Homalodisca coagulata

Genome GCF_000013185.1 (Gammaproteobacteria); 3 of 16 orthologous groups present.

- SucD, Succinyl-CoA synthetase, alpha subunit (COG0074; EC 6.2.1.5): BCI_RS00485 (WP_011520304.1, 294 aa)
  succinate + ATP + CoA = succinyl-CoA + ADP + phosphate
- SucC, Succinyl-CoA synthetase, beta subunit (COG0045; EC 6.2.1.5): BCI_RS00480 (WP_011520303.1, 393 aa)
  succinate + ATP + CoA = succinyl-CoA + ADP + phosphate
- FumC, Fumarase hydratase, class II (COG0114; EC 4.2.1.2): BCI_RS02085 (WP_011520595.1, 463 aa)
  (S)-malate = fumarate + H2O
Not found in this genome: GltA (COG0372), AcnA (COG1048), AcnB (COG1049), Icd (COG0538), IcdM (COG2838), LeuB (COG0473), SucA (COG0567), SdhA (COG1053), SdhB/FrdB (COG0479), TtdA (COG1951), FumA (COG1838), Mdh (COG0039), AllD (COG2055)
